Chromatin organisation > post-translational histone modification > histone acetylation > NuA4 histone acetyltransferase complex > Piccolo module > acetyltransferase component HAM
Elaeis guineensis, MapMan bin assignment (PLAZA 5.0)

Identifier: 12.3.1.1.1.3
Parent bin: Chromatin organisation > post-translational histone modification > histone acetylation > NuA4 histone acetyltransferase complex > Piccolo module

Genes assigned to this bin (2):
- p5.00_sc00054_p0076
- p5.00_sc00054_p0077
